EMBL GEMs Rhizobium flavum YW14: Inorganic Ion Transport and Metabolism
Organism: Rhizobium flavum YW14
41 reactions and 34 genes.
The model file names no subsystems; reactions are grouped by the subsystem or pathway that their identifiers have in BiGG, VMH, KEGG or MetaCyc, so a group may be only a fragment of its pathway.

1. Calcium (Ca+2) transport out via proton antiport (periplasm)
   Calcium [cytosol] + H+ [periplasm] → H+ [cytosol] + Calcium [periplasm]
   Genes: WP_077546714.1

2. Calcium / sodium antiporter (1:1)
   Calcium [cytosol] + Sodium [periplasm] ⇌ Sodium [cytosol] + Calcium [periplasm]
   Genes: WP_077547702.1

3. Chloride transport out via proton antiport (2:1) (periplasm)
   H+ [cytosol] + 2 Chloride [periplasm] → 2 Chloride [cytosol] + H+ [periplasm]

4. Cuprous Oxidase (Cu+1), EC 1.16.3
   4 Cu+ + 4 H+ + O2 → 4 Cu2+ + 2 H2O  (periplasm)
   Genes: WP_062654122.1 or WP_077546223.1

5. Copper transport in via permease (no H+)
   Cu2+ [periplasm] → Cu2+ [cytosol]
   Genes: WP_077547879.1

6. Copper (Cu+2) ABC transporter (periplasm), EC 3.6.3.4
   ATP [cytosol] + Cu2+ [cytosol] + H2O [cytosol] → ADP [cytosol] + H+ [cytosol] + Phosphate [cytosol] + Cu2+ [periplasm]
   Genes: WP_077546173.1 or WP_077548680.1

7. FMNH2-dependent monooxygenase, EC 1.14.14.5
   Reduced FMN + Isethionic acid + O2 → FMN + Glycolaldehyde + H+ + H2O + Sulfite  (cytosol)
   Genes: WP_077547005.1

8. FMNH2-dependent monooxygenase (methanesulfonate), EC 1.14.14.5
   Reduced FMN + Methanesulfonate + O2 → Formaldehyde + FMN + H+ + H2O + Sulfite  (cytosol)
   Genes: WP_077547005.1

9. FMNH2-dependent monooxygenase (ethanesulfonate)
   Ethanesulfonate + Reduced FMN + O2 → Acetaldehyde + FMN + H+ + H2O + Sulfite  (cytosol)
   Genes: WP_077547005.1

10. FMNH2-dependent monooxygenase (butanesulfonate), EC 1.14.14.5
   Butanesulfonate + Reduced FMN + O2 → Butanal + FMN + H+ + H2O + Sulfite  (cytosol)
   Genes: WP_077547005.1

11. FMNH2-dependent monooxygenase (sulfoacetate)
   Reduced FMN + O2 + Sulfoacetate → FMN + Glyoxylate + H+ + H2O + Sulfite  (cytosol)
   Genes: WP_077547005.1

12. Mercury (Hg+2) ABC transporter (periplasm)
   ATP [cytosol] + H2O [cytosol] + Hg2+ [cytosol] → ADP [cytosol] + H+ [cytosol] + Phosphate [cytosol] + Hg2+ [periplasm]
   Genes: WP_077548680.1

13. Mercury (Hg+2) transport out via proton antiport (periplasm)
   Hg2+ [cytosol] + H+ [periplasm] → H+ [cytosol] + Hg2+ [periplasm]
   Genes: WP_077546771.1

14. Potassium transport out via proton antiport (periplasm)
   Potassium [cytosol] + H+ [periplasm] → H+ [cytosol] + Potassium [periplasm]
   Genes: WP_077546416.1 or WP_077546714.1 or WP_077546875.1 or WP_077548172.1

15. Magnesium (Mg+2) ABC transporter (ubtake, periplasm), EC 3.6.3.2
   ATP [cytosol] + H2O [cytosol] + Magnesium [periplasm] → ADP [cytosol] + H+ [cytosol] + Magnesium [cytosol] + Phosphate [cytosol]
   Genes: WP_077547685.1 or WP_077548216.1

16. Molybdate transport via ABC system (periplasm), EC 3.6.3.29
   ATP [cytosol] + H2O [cytosol] + Molybdate [periplasm] → ADP [cytosol] + H+ [cytosol] + Molybdate [cytosol] + Phosphate [cytosol]
   Genes: (WP_077549803.1 and WP_077549804.1 and WP_077549805.1) or (WP_077549803.1 and WP_077549804.1 and WP_077549805.1 and WP_077549806.1)

17. Sodium transport out via proton antiport (cytoplasm to periplasm)
   Sodium [cytosol] + H+ [periplasm] → H+ [cytosol] + Sodium [periplasm]
   Genes: WP_077546416.1 or WP_077546714.1 or WP_077546875.1 or WP_077549870.1

18. Ammonia reversible transport (periplasm)
   Ammonium [periplasm] ⇌ Ammonium [cytosol]
   Genes: WP_077549278.1 (can also be spontaneous)

19. Nickle (Ni+2) ABC transporter (periplasm), EC 3.6.3.24
   ATP [cytosol] + H2O [cytosol] + Nickel [cytosol] → ADP [cytosol] + H+ [cytosol] + Phosphate [cytosol] + Nickel [periplasm]
   Genes: WP_077548680.1

20. Nickle (Ni+2) transport out via proton antiport (periplasm)
   Nickel [cytosol] + H+ [periplasm] → H+ [cytosol] + Nickel [periplasm]
   Genes: WP_052637495.1 or WP_077546771.1

21. O2 transport via diffusion (periplasm)
   O2 [periplasm] ⇌ O2 [cytosol]
   Genes: none (spontaneous)

22. Sulfate transport via ABC system (periplasm), EC 3.6.3.25
   ATP [cytosol] + H2O [cytosol] + Sulfate [periplasm] → ADP [cytosol] + H+ [cytosol] + Phosphate [cytosol] + Sulfate [cytosol]
   Genes: (WP_077549803.1 and WP_077549804.1 and WP_077549805.1) or (WP_077549803.1 and WP_077549804.1 and WP_077549805.1 and WP_077549806.1)

23. Thiosulfate transport via ABC system (periplasm), EC 3.6.3.25
   ATP [cytosol] + H2O [cytosol] + Thiosulfate [periplasm] → ADP [cytosol] + H+ [cytosol] + Phosphate [cytosol] + Thiosulfate [cytosol]
   Genes: (WP_077549803.1 and WP_077549804.1 and WP_077549805.1) or (WP_077549803.1 and WP_077549804.1 and WP_077549805.1 and WP_077549806.1)

24. Cadmium (Cd+2) ABC transporter (periplasm), EC 3.6.3.46
   ATP [cytosol] + Cadmium [cytosol] + H2O [cytosol] → ADP [cytosol] + H+ [cytosol] + Phosphate [cytosol] + Cadmium [periplasm]
   Genes: WP_077548680.1

25. Cadmium (+2) transport in via permease (no H+)
   Cadmium [periplasm] → Cadmium [cytosol]
   Genes: WP_077547879.1

26. Cadmium (Cd+2) transport out via proton antiport (periplasm)
   Cadmium [cytosol] + H+ [periplasm] → H+ [cytosol] + Cadmium [periplasm]
   Genes: WP_052637495.1 or WP_077546771.1

27. Cobalt (Co+2) ABC transporter (periplasm)
   ATP [cytosol] + Co2+ [cytosol] + H2O [cytosol] → ADP [cytosol] + H+ [cytosol] + Phosphate [cytosol] + Co2+ [periplasm]
   Genes: WP_077548680.1

28. Cobalt transport in via permease (no H+)
   Co2+ [periplasm] → Co2+ [cytosol]
   Genes: WP_077547879.1

29. Cobalt (Co+2) transport out via proton antiport (periplasm)
   Co2+ [cytosol] + H+ [periplasm] → H+ [cytosol] + Co2+ [periplasm]
   Genes: WP_052637495.1 or WP_077546771.1

30. Iron (II) transport via ABC system (periplasm)
   ATP [cytosol] + H2O [cytosol] + Fe2+ [periplasm] → ADP [cytosol] + Fe2+ [cytosol] + H+ [cytosol] + Phosphate [cytosol]
   Genes: WP_077545914.1 or WP_077546831.1

31. Iron (Fe+2) transport out via proton antiport (periplasm)
   Fe2+ [cytosol] + H+ [periplasm] → H+ [cytosol] + Fe2+ [periplasm]
   Genes: WP_077546771.1

32. Iron (+2) transport in via permease (no H+)
   Fe2+ [periplasm] → Fe2+ [cytosol]
   Genes: WP_077547879.1

33. Ferroxidase, EC 1.16.3.1
   4 Fe2+ + 4 H+ + O2 → 4 Fe3+ + 2 H2O  (periplasm)
   Genes: WP_062654122.1 or WP_077546223.1

34. Iron (III) transport via ABC system (periplasm to cytoplasm), EC 3.6.3.30
   ATP [cytosol] + H2O [cytosol] + Fe3+ [periplasm] → ADP [cytosol] + Fe3+ [cytosol] + H+ [cytosol] + Phosphate [cytosol]
   Genes: WP_077547304.1 and WP_077549114.1 and WP_077549121.1

35. Manganese (Mn+2) transport out via proton antiport (periplasm)
   Mn2+ [cytosol] + H+ [periplasm] → H+ [cytosol] + Mn2+ [periplasm]
   Genes: WP_052637495.1 or WP_077546771.1

36. Manganese transport in via permease (no H+)
   Mn2+ [periplasm] → Mn2+ [cytosol]
   Genes: WP_077547879.1

37. Manganese Mn2 transport via ABC system periplasm, EC 3.6.3.35
   ATP [cytosol] + H2O [cytosol] + Mn2+ [periplasm] → ADP [cytosol] + H+ [cytosol] + Mn2+ [cytosol] + Phosphate [cytosol]
   Genes: WP_077549766.1 and WP_077549767.1 and WP_077549768.1 and WP_077549769.1

38. Zinc (Zn+2) ABC transporter, efflux (periplasm), EC 3.6.3.5
   ATP [cytosol] + H2O [cytosol] + Zinc [cytosol] → ADP [cytosol] + H+ [cytosol] + Phosphate [cytosol] + Zinc [periplasm]
   Genes: WP_077548680.1 or WP_077549145.1

39. Zinc transport in via permease (no H+)
   Zinc [periplasm] → Zinc [cytosol]
   Genes: WP_077547879.1

40. Zinc (Zn+2) transport out via proton antiport (periplasm)
   Zinc [cytosol] + H+ [periplasm] → H+ [cytosol] + Zinc [periplasm]
   Genes: WP_052637495.1 or WP_077546771.1

41. Zinc (Zn+2) transport via ABC system (periplasm), EC 3.6.3.5
   ATP [cytosol] + H2O [cytosol] + Zinc [periplasm] → ADP [cytosol] + H+ [cytosol] + Phosphate [cytosol] + Zinc [cytosol]
   Genes: WP_077546455.1 and WP_077546456.1 and WP_077546457.1

Genes: WP_077546714.1, WP_077547702.1, WP_077548680.1, WP_052637495.1, WP_077546771.1, WP_077547879.1, WP_062654122.1, WP_077546223.1, WP_077546173.1, WP_077547005.1, WP_077545914.1, WP_077546831.1, WP_077547304.1, WP_077549114.1, WP_077549121.1, WP_077546416.1, WP_077546875.1, WP_077548172.1, WP_077547685.1, WP_077548216.1, WP_077549766.1, WP_077549767.1, WP_077549768.1, WP_077549769.1, WP_077549803.1, WP_077549804.1, WP_077549805.1, WP_077549806.1, WP_077549870.1, WP_077549278.1, WP_077549145.1, WP_077546455.1, WP_077546456.1, WP_077546457.1